Organism: Oryza sativa ssp. japonica
Source: MapMan bin assignment (PLAZA 5.0)

Genes assigned to this bin (1):
- LOC4325986 (protein ABCI7, chloroplastic)

MapMan bin: Coenzyme metabolism > iron-sulfur cluster assembly machinery > plastidial SUF system > assembly phase > SUF-BCD scaffold complex > component SUF-D
Identifier: 7.11.1.1.1.3
Parent bin: Coenzyme metabolism > iron-sulfur cluster assembly machinery > plastidial SUF system > assembly phase > SUF-BCD scaffold complex
